Organism: Garciella nitratireducens DSM 15102. Proteins placed by automatic annotation (unreviewed entries).

Member: aldose 1-epimerase (EC 5.1.3.3). Genes: SAMN02745973_01702 (A0A1T4NIJ6)
  alpha-D-glucose = beta-D-glucose [RHEA:10264]

Pathway: hexose metabolism (carbohydrate metabolism) in Garciella nitratireducens DSM 15102.
